Gluconeogenesis in Fusarium langsethiae

Class: Carbohydrate biosynthesis. Proteins placed by automatic annotation (unreviewed entries).

Member: triose-phosphate isomerase (EC 5.3.1.1). Genes: FLAG1_03339 (A0A0N0DG96)
  D-glyceraldehyde 3-phosphate = dihydroxyacetone phosphate [RHEA:18585]
Member: phosphoenolpyruvate carboxykinase (ATP) (EC 4.1.1.49). Genes: FLAG1_01847 (A0A0M9F3A7)
  oxaloacetate + ATP = phosphoenolpyruvate + ADP + CO2 [RHEA:18617]
Member: pyruvate carboxylase (EC 6.4.1.1). Genes: FLAG1_00177 (A0A0M9F6J6)
  hydrogencarbonate + pyruvate + ATP = oxaloacetate + ADP + phosphate + H(+) [RHEA:20844]
